molybdenum cofactor biosynthesis

Organism: Camptotheca acuminata
Source: CacuminataCyc enzyme list, placed on PMN pathways by enzyme name (computationally predicted pathway/genome database)

Reaction steps:
1. S-adenosyl-L-methionine + GTP + a reduced two electron carrier => (8S)-3',8-cyclo-7,8-dihydroguanosine 5'-triphosphate + L-methionine + 5'-deoxyadenosine + an oxidized electron carrier + H+ (EC 4.1.99.22; RXN-8340)
   enzyme: GTP 3',8'-cyclase, encoded by CACGENE01439
2. (8S)-3',8-cyclo-7,8-dihydroguanosine 5'-triphosphate => cyclic pyranopterin phosphate + diphosphate (EC 4.6.1.17; RXN-17809)
   no enzyme is linked to this step in the database
3. cyclic pyranopterin phosphate + 2 thiocarboxylated [small subunit of molybdopterin synthase] + H2O => molybdopterin + 2 small subunit of molybdopterin synthase + 3 H+ (EC 2.8.1.12; RXN-8342)
   enzyme: molybdopterin synthase, encoded by CACGENE18530
   follows step 5
4. a small subunit of molybdopterin synthase + ATP + H+ => a carboxy-adenylated [small subunit of molybdopterin synthase] + diphosphate (EC 2.7.7.80; RXN-11361)
   enzyme: molybdopterin-synthase adenylyltransferase, encoded by CACGENE20220, CACGENE22576
5. a carboxy-adenylated [small subunit of molybdopterin synthase] + a [molybdopterin synthase sulfurtransferase]-S-sulfanyl-L-cysteine + a reduced two electron carrier => a thiocarboxylated [small subunit of molybdopterin synthase] + a [molybdopterin synthase sulfurtransferase]-L-cysteine + AMP + an oxidized electron carrier + H+ (EC 2.8.1.11; RXN-12473)
   enzyme: molybdopterin synthase sulfurtransferase, encoded by CACGENE20220, CACGENE22576
6. H+ + molybdopterin + ATP => adenylyl-molybdopterin + diphosphate (EC 2.7.7.75; RXN-8344)
   enzyme: molybdopterin adenylyltransferase, encoded by CACGENE22138
   follows step 3
7. adenylyl-molybdopterin + molybdate + H+ => MoO2-molybdopterin cofactor + AMP + H2O (EC 2.10.1.1; RXN-8348)
   enzyme: molybdopterin molybdotransferase, encoded by CACGENE22138
8. L-cysteine + an [L-cysteine desulfurase]-L-cysteine <=> L-alanine + an [L-cysteine desulfurase]-S-sulfanyl-L-cysteine (EC 2.8.1.7; RXN0-308)
   no enzyme is linked to this step in the database

Genes (5): CACGENE01439, CACGENE18530, CACGENE20220, CACGENE22576, CACGENE22138

Identifier: PWY-6823
Pathway class: Molybdenum-Containing Cofactor Biosynthesis
Linked pathways: molybdopterin -> molybdenum cofactor biosynthesis
Evidence in the reference record: experimental

Summary (from the reference record of this pathway):
General Background The transition element molybdenum (Mo) has been long known as an essential micronutrient across the kingdoms of plants, animals, fungi and bacteria. However, molybdate itself is catalytically inactive and, with the exception of bacterial nitrogenase, needs to be activated through complexation by a special cofactor. There are several molybdenum cofactors, including molybdopterin (MPT), guanylyl molybdenum cofactor (MGD), cytidylyl molybdenum cofactor, or others [PMID 1587808]. The chemical nature and biosynthesis of molybdenum cofactors have been investigated in detail in bacteria [PMID 7836363, 8514783, 8514782, 1587808, 14761975] and plants [PMID 16669776, 16784786, 12147719, 16234918, 9421926]. All of the different cofactors are synthesized from molybdopterin (MPT). The variability of the molybdenum cofactors found in bacteria is achieved by the attachment of GMP, AMP, IMP, or CMP to the phosphate group of MPT. The MPT structure is conserved in all organisms and it has been demonstrated that its biosynthesis is preserved in bacteria and plants alike. It is produced from GTP via cyclic pyranopterin monophosphate (precursor Z) in two steps catalyzed by cyclic pyranopterin monophosphate synthase and molybdopterin synthase [PMID 7890743]. The small subunits of MPT synthases from different organisms (such as the bacterial MoaD protein) contain a double glycine motif at the C terminus. The free carboxylate group of the terminal glycine is activated by an accessory protein (MoeB in bacteria, MOCS3 in humans and Cnx5 in plants) to a carboxy-adenylate form, which is then sulfurylated by a sulfurase, resulting in a thiocarboxylate. Each small subunit in the complex donates the sulfur atom of the thiocarboxylate to cyclic pyranopterin monophosphate, resulting in formation of molybdopterin [PMID 11459846]. The insertion of Mo into molybdopterin, forming the biologically active prosthetic group, is catalyzed in eukaryotes by a multifunctional two-domain protein. The protein first activates molybdopterin to adenylyl-molybdopterin [PMID 15504727, 9341109, 11554796, 12590921, 10823911] and then inserts molybdate into the cofactor in a step that involves AMP cleavage [PMID 16636046, 15504727]. In a somewhat analogous manner, in Escherichia coli the MoeA protein mediates ligation of Mo to molybdopterin while the MogA protein enhances this process in an ATP-dependent manner [PMID 17198377]. The insertion of Mo coincides with the release of copper bound to the molybdopterin dithiolate sulfur [PMID 15306815] which seems to play a more stabilizing role of MPT-AMP than being actively involved in Mo insertion [PMID 16636046]. About This Pathway A difference between the prokaryotic and eukaryotic pathways occurs early in the pathway. In the bacterial pathway, the cysteine desulfurase (IscS) transfers a sulfur atom from L-cysteine directly to the small subunit of the MPT synthase, MoaD. In the eukaryotic pathway the sulfur from L-cysteine is first transferred to a cysteine desulfurylase (NFS1) [PMID 18650437], which transfers it to the sulfurylase domain of MOCS3. The latter transfers the sulfur to the small subunit of the molybdopterin synthase. Other differences between the two pathways are at the enzyme level. Some of the eukaryotic enzymes are fusion proteins with two functional domains, each catalyzing a different step in the pathway, while the bacterial proteins are single domain enzymes and catalyze only a single step.
